Coenzyme A biosynthesis in Microbacterium saperdae

Class: Cofactor biosynthesis. Proteins placed by automatic annotation (unreviewed entries).

Sub-pathway: CoA from (R)-pantothenate
Step 1 of 5: pantothenate kinase (EC 2.7.1.33). Genes: coaA (FB560_2784, A0A543BQM0)
  (R)-pantothenate + ATP = (R)-4'-phosphopantothenate + ADP + H(+) [RHEA:16373]
Step 3 of 5: phosphopantothenoylcysteine decarboxylase (EC 4.1.1.36); phosphopantothenate--cysteine ligase (CTP) (EC 6.3.2.5). Genes: coaBC (FB560_2957, A0A543B9G6)
  N-[(R)-4-phosphopantothenoyl]-L-cysteine + H(+) = (R)-4'-phosphopantetheine + CO2 [RHEA:16793]
  (R)-4'-phosphopantothenate + L-cysteine + CTP = N-[(R)-4-phosphopantothenoyl]-L-cysteine + CMP + diphosphate + H(+) [RHEA:19397]
Step 4 of 5: pantetheine-phosphate adenylyltransferase (EC 2.7.7.3). Genes: coaD (FB560_1984, A0A543BNB7)
  (R)-4'-phosphopantetheine + ATP + H(+) = 3'-dephospho-CoA + diphosphate [RHEA:19801]
Step 5 of 5: dephospho-CoA kinase (EC 2.7.1.24). Genes: coaE (FB560_1382, A0A543BLP1)
  3'-dephospho-CoA + ATP = ADP + CoA + H(+) [RHEA:18245]
